Path2Models BMID000000141656: genome-scale metabolic model of Thermococcus sp. AM4
Generated automatically from KEGG and MetaCyc with the SuBliMinaL Toolbox for the Path2Models project (PMID 24180668). The file also holds 1007 placeholder transport steps without genes, one for each metabolite, which are not listed.

The model has 841 reactions, 1953 metabolites and 759 genes. Metabolites by compartment: intracellular 960, extracellular 960, biomass 33.
The model assigns no subsystems; reactions are grouped by the KEGG pathway of their KEGG reaction, so a group may be only a fragment of its pathway. Arrows are two-way because the pipeline did not curate directions.

Subsystems (reactions, genes):
- Reactions with no subsystem: 322, 238
- Purine metabolism: 66, 106
- Pyrimidine metabolism: 52, 63
- Arginine and proline metabolism: 37, 41
- Glycolysis / Gluconeogenesis: 35, 57
- Alanine, aspartate and glutamate metabolism: 26, 46
- Pyruvate metabolism: 25, 38
- Aminoacyl-tRNA biosynthesis: 25, 51
- Methane metabolism: 24, 46
- Glyoxylate and dicarboxylate metabolism: 21, 25
- Glycine, serine and threonine metabolism: 20, 36
- Pentose phosphate pathway: 18, 26
- Amino sugar and nucleotide sugar metabolism: 18, 30
- Citrate cycle (TCA cycle): 18, 23
- Carbon fixation pathways in prokaryotes: 17, 38
- Carbon fixation in photosynthetic organisms: 16, 26
- Nicotinate and nicotinamide metabolism: 16, 20
- Porphyrin and chlorophyll metabolism: 16, 19
- Cysteine and methionine metabolism: 14, 22
- Phenylalanine, tyrosine and tryptophan biosynthesis: 14, 9
- Fructose and mannose metabolism: 13, 25
- Terpenoid backbone biosynthesis: 13, 15
- One carbon pool by folate: 13, 9
- Ubiquinone and other terpenoid-quinone biosynthesis: 11, 8
- Glycerophospholipid metabolism: 11, 11
- Starch and sucrose metabolism: 10, 15
- Histidine metabolism: 10, 17
- Riboflavin metabolism: 10, 11
- Pantothenate and CoA biosynthesis: 10, 15
- Propanoate metabolism: 9, 15
- Nitrogen metabolism: 9, 14
- Fatty acid biosynthesis: 8, 2
- Thiamine metabolism: 8, 8
- Galactose metabolism: 7, 11
- Butanoate metabolism: 7, 14
- Streptomycin biosynthesis: 7, 15
- Folate biosynthesis: 7, 13
- Tyrosine metabolism: 6, 6
- Inositol phosphate metabolism: 5, 6
- Valine, leucine and isoleucine degradation: 5, 17
- Lysine biosynthesis: 5, 7
- Selenocompound metabolism: 5, 3
- Biotin metabolism: 5, 4
- Isoquinoline alkaloid biosynthesis: 4, 5
- Phenylalanine metabolism: 4, 7
- Polyketide sugar unit biosynthesis: 4, 10
- Lysine degradation: 3, 3
- Cyanoamino acid metabolism: 3, 8
- D-Glutamine and D-glutamate metabolism: 3, 12
- Glutathione metabolism: 3, 2
- beta-Alanine metabolism: 3, 5
- Tropane, piperidine and pyridine alkaloid biosynthesis: 3, 7
- alpha-Linolenic acid metabolism: 3, 1
- Pentose and glucuronate interconversions: 2, 4
- Biosynthesis of unsaturated fatty acids: 2, 2
- Fatty acid degradation: 2, 1
- Synthesis and degradation of ketone bodies: 2, 2
- Vitamin B6 metabolism: 2, 4
- Lipoic acid metabolism: 2, 3
- N-Glycan biosynthesis: 2, 3
- Glycerolipid metabolism: 2, 2
- Aminobenzoate degradation: 2, 2
- Ascorbate and aldarate metabolism: 1, 2
- Fatty acid elongation: 1, 1
- Benzoate degradation: 1, 1
- Tryptophan metabolism: 1, 1
- Taurine and hypotaurine metabolism: 1, 5
- Betalain biosynthesis: 1, 1
- Novobiocin biosynthesis: 1, 3
- Biosynthesis of vancomycin group antibiotics: 1, 2
- Nitrotoluene degradation: 1, 7
- Sulfur metabolism: 1, 2
- Various types of N-glycan biosynthesis: 1, 2
- Atrazine degradation: 1, 2
- Butirosin and neomycin biosynthesis: 1, 2
- Chlorocyclohexane and chlorobenzene degradation: 1, 2
- Chloroalkane and chloroalkene degradation: 1, 2
- Ethylbenzene degradation: 1, 1
- Styrene degradation: 1, 1
- Arachidonic acid metabolism: 1, 1

Biomass reaction BIOMASS_REACTION: glycine + L-tyrosine zwitterion + L-aspartate(1-) + L-lysinium(1+) + L-threonine zwitterion + L-isoleucine zwitterion + L-leucine zwitterion + L-valine zwitterion + L-argininium(1+) + L-asparagine zwitterion + glutamate(1-) + L-glutamine zwitterion + L-proline + L-histidine zwitterion + L-alanine zwitterion + L-serine + L-cysteine zwitterion + L-methionine zwitterion + L-phenylalanine + L-tryptophan zwitterion + AMP + GMP(3-) + CMP + UMP(2-) + dAMP + dGMP(2-) + dCMP(2-) + dTMP + glycogen + ATP => ADP + phosphate + biomass